Pathway: Lipoic acid metabolism - Actinomadura madurae
KEGG pathway amaz00785
Organism: Actinomadura madurae (Prokaryotes > Bacteria > Actinomycetota > Actinomadura)
The steps and any description are KEGG's general ones. This genome's genes are matched to them by orthology.
Class: Metabolism > Metabolism of cofactors and vitamins

## Pyruvate oxidation, pyruvate => acetyl-CoA (module M00307, complete in this genome)
(1) Pyruvate + Thiamin diphosphate => 2-(alpha-Hydroxyethyl)thiamine diphosphate. Pyruvate + Thiamin diphosphate <=> 2-(alpha-Hydroxyethyl)thiamine diphosphate + CO2 (R00014, EC 1.2.4.1). Catalysed by pyruvate dehydrogenase E1 component subunit alpha: pdhA (LUW76_10760); pyruvate dehydrogenase E1 component subunit beta: LUW76_10765; pyruvate dehydrogenase E1 component: aceE (LUW76_11530).
(2) 2-(alpha-Hydroxyethyl)thiamine diphosphate + Enzyme N6-(lipoyl)lysine <=> [Dihydrolipoyllysine-residue acetyltransferase] S-acetyldihydrolipoyllysine + Thiamin diphosphate (R03270, EC 1.2.4.1). Catalysed by pyruvate dehydrogenase E1 component subunit alpha: pdhA; pyruvate dehydrogenase E1 component subunit beta: LUW76_10765; pyruvate dehydrogenase E1 component: aceE.
(3) [Dihydrolipoyllysine-residue acetyltransferase] S-acetyldihydrolipoyllysine => Acetyl-CoA + Enzyme N6-(dihydrolipoyl)lysine. Acetyl-CoA + Enzyme N6-(dihydrolipoyl)lysine <=> CoA + [Dihydrolipoyllysine-residue acetyltransferase] S-acetyldihydrolipoyllysine (R02569, EC 2.3.1.12). Catalysed by pyruvate dehydrogenase E2 component (dihydrolipoyllysine-residue acetyltransferase): sucB (LUW76_41485), LUW76_10770, LUW76_25455.
  Alternative to steps 1-3: Pyruvate => Acetyl-CoA. Pyruvate + CoA + NAD+ <=> Acetyl-CoA + CO2 + NADH + H+ (R00209, EC 1.2.1.104). Catalysed by pyruvate dehydrogenase E1 component subunit alpha: pdhA; pyruvate dehydrogenase E1 component subunit beta: LUW76_10765; pyruvate dehydrogenase E1 component: aceE; dihydrolipoyl dehydrogenase: lpdA (LUW76_41490), lpdA (LUW76_35790); pyruvate dehydrogenase E2 component (dihydrolipoyllysine-residue acetyltransferase): sucB, LUW76_10770, LUW76_25455.
(4) Enzyme N6-(dihydrolipoyl)lysine <=> Enzyme N6-(lipoyl)lysine. Enzyme N6-(dihydrolipoyl)lysine + NAD+ <=> Enzyme N6-(lipoyl)lysine + NADH + H+ (R07618, EC 1.8.1.4). Catalysed by dihydrolipoyl dehydrogenase: lpdA.

## Lipoic acid biosynthesis, plants and bacteria, octanoyl-ACP => dihydrolipoyl-E2/H (module M00881, complete in this genome)
(1) Octanoyl-[acp] => [Lipoyl-carrier protein E2]-N6-octanoyl-L-lysine. Octanoyl-[acp] + Lipoyl-carrier protein E2 <=> [Lipoyl-carrier protein E2]-N6-octanoyl-L-lysine + Acyl-carrier protein (R12427, EC 2.3.1.181). Catalysed by lipoyl(octanoyl) transferase: lipB (LUW76_41470).
(2) [Lipoyl-carrier protein E2]-N6-octanoyl-L-lysine => Enzyme N6-(dihydrolipoyl)lysine. [Lipoyl-carrier protein E2]-N6-octanoyl-L-lysine + [Fe-S] cluster scaffold protein carrying a [4Fe-4S]2+ cluster + 2 S-Adenosyl-L-methionine + 2 Reduced [2Fe-2S] ferredoxin + 8 H+ <=> Enzyme N6-(dihydrolipoyl)lysine + [Fe-S] cluster scaffold protein + 2 Hydrogen sulfide + 4 Fe2+ + 2 L-Methionine + 2 5'-Deoxyadenosine + 2 Oxidized [2Fe-2S] ferredoxin (R12423, EC 2.8.1.8). Catalysed by lipoyl synthase: lipA (LUW76_41460).
(3) From the substrate of step 1: Octanoyl-[acp] => [Glycine cleavage system H]-N6-octanoyl-L-lysine. Octanoyl-[acp] + Glycine cleavage system H <=> [Glycine cleavage system H]-N6-octanoyl-L-lysine + Acyl-carrier protein (R12428, EC 2.3.1.181). Catalysed by lipoyl(octanoyl) transferase: lipB.
(4) [Glycine cleavage system H]-N6-octanoyl-L-lysine => Dihydrolipoylprotein. [Glycine cleavage system H]-N6-octanoyl-L-lysine + [Fe-S] cluster scaffold protein carrying a [4Fe-4S]2+ cluster + 2 S-Adenosyl-L-methionine + 2 Reduced [2Fe-2S] ferredoxin + 8 H+ <=> Dihydrolipoylprotein + [Fe-S] cluster scaffold protein + 2 Hydrogen sulfide + 4 Fe2+ + 2 L-Methionine + 2 5'-Deoxyadenosine + 2 Oxidized [2Fe-2S] ferredoxin (R12424, EC 2.8.1.8). Catalysed by lipoyl synthase: lipA.

## Glycine cleavage system (module M00621, partly present)
(1) Glycine + Lipoylprotein => [Protein]-S8-aminomethyldihydrolipoyllysine + CO2. Reaction R03425. No gene is listed for this step.
(2) [Protein]-S8-aminomethyldihydrolipoyllysine + Tetrahydrofolate <=> Dihydrolipoylprotein + 5,10-Methylenetetrahydrofolate + Ammonia (R04125, EC 2.1.2.10). Catalysed by glycine cleavage system T protein (aminomethyltransferase): gcvT (LUW76_35435).
(3) Dihydrolipoylprotein <=> Lipoylprotein. Dihydrolipoylprotein + NAD+ <=> Lipoylprotein + NADH + H+ (R03815, EC 1.8.1.4). Catalysed by dihydrolipoyl dehydrogenase: lpdA.
(4) From the substrate of step 2: Glycine + Tetrahydrofolate => Ammonia + 5,10-Methylenetetrahydrofolate. Glycine + Tetrahydrofolate + NAD+ <=> 5,10-Methylenetetrahydrofolate + Ammonia + CO2 + NADH + H+ (R01221, EC 1.4.1.27). Catalysed by dihydrolipoyl dehydrogenase: lpdA; glycine cleavage system T protein (aminomethyltransferase): gcvT; glycine cleavage system H protein: gcvH (LUW76_35430).

## Further reactions
  Links Enzyme N6-(dihydrolipoyl)lysine + 2-Methylpropanoyl-CoA and [Dihydrolipoyllysine-residue (2-methylpropanoyl)transferase] S-(2-methylpropanoyl)dihydrolipoyllysine. 2-Methylpropanoyl-CoA + Enzyme N6-(dihydrolipoyl)lysine <=> CoA + [Dihydrolipoyllysine-residue (2-methylpropanoyl)transferase] S-(2-methylpropanoyl)dihydrolipoyllysine (R02662, EC 2.3.1.168). Catalysed by 2-oxoisovalerate dehydrogenase E2 component (dihydrolipoyl transacylase): LUW76_46440, LUW76_23550, LUW76_28990, LUW76_34685.
  Links Enzyme N6-(dihydrolipoyl)lysine + (S)-2-Methylbutanoyl-CoA and [Dihydrolipoyllysine-residue (2-methylpropanoyl)transferase] S-(2-methylbutanoyl)dihydrolipoyllysine. (S)-2-Methylbutanoyl-CoA + Enzyme N6-(dihydrolipoyl)lysine <=> CoA + [Dihydrolipoyllysine-residue (2-methylpropanoyl)transferase] S-(2-methylbutanoyl)dihydrolipoyllysine (R03174, EC 2.3.1.168). Catalysed by 2-oxoisovalerate dehydrogenase E2 component (dihydrolipoyl transacylase): LUW76_46440, LUW76_23550, LUW76_28990, LUW76_34685.
  Links Enzyme N6-(dihydrolipoyl)lysine + 3-Methylbutanoyl-CoA and [Dihydrolipoyllysine-residue (2-methylpropanoyl)transferase] S-(3-methylbutanoyl)dihydrolipoyllysine. 3-Methylbutanoyl-CoA + Enzyme N6-(dihydrolipoyl)lysine <=> CoA + [Dihydrolipoyllysine-residue (2-methylpropanoyl)transferase] S-(3-methylbutanoyl)dihydrolipoyllysine (R04097, EC 2.3.1.168). Catalysed by 2-oxoisovalerate dehydrogenase E2 component (dihydrolipoyl transacylase): LUW76_46440, LUW76_23550, LUW76_28990, LUW76_34685.
  2-Oxoglutarate + Thiamin diphosphate => 3-Carboxy-1-hydroxypropyl-ThPP. 2-Oxoglutarate + Thiamin diphosphate <=> 3-Carboxy-1-hydroxypropyl-ThPP + CO2 (R00621, EC 1.2.4.2). Catalysed by multifunctional 2-oxoglutarate metabolism enzyme: LUW76_37955.
  3-Carboxy-1-hydroxypropyl-ThPP + Enzyme N6-(lipoyl)lysine <=> [Dihydrolipoyllysine-residue succinyltransferase] S-succinyldihydrolipoyllysine + Thiamin diphosphate (R03316, EC 1.2.4.2). Catalysed by multifunctional 2-oxoglutarate metabolism enzyme: LUW76_37955.
  Links Thiamin diphosphate + 3-Methyl-2-oxobutanoic acid and 2-Methyl-1-hydroxypropyl-ThPP. 3-Methyl-2-oxobutanoic acid + Thiamin diphosphate <=> 2-Methyl-1-hydroxypropyl-ThPP + CO2 (R07599, EC 1.2.4.4). Catalysed by 2-oxoisovalerate dehydrogenase E1 component subunit alpha: LUW76_46450, pdhA (LUW76_23540), pdhA (LUW76_29000), LUW76_34695; 2-oxoisovalerate dehydrogenase E1 component subunit beta: LUW76_46445, LUW76_23545, LUW76_28995, LUW76_34690; 2-oxoisovalerate dehydrogenase E1 component: LUW76_01635.
  Links 2-Methyl-1-hydroxypropyl-ThPP + Enzyme N6-(lipoyl)lysine and Thiamin diphosphate + [Dihydrolipoyllysine-residue (2-methylpropanoyl)transferase] S-(2-methylpropanoyl)dihydrolipoyllysine. 2-Methyl-1-hydroxypropyl-ThPP + Enzyme N6-(lipoyl)lysine <=> [Dihydrolipoyllysine-residue (2-methylpropanoyl)transferase] S-(2-methylpropanoyl)dihydrolipoyllysine + Thiamin diphosphate (R07600, EC 1.2.4.4). Catalysed by 2-oxoisovalerate dehydrogenase E1 component subunit alpha: LUW76_46450, pdhA, LUW76_34695; 2-oxoisovalerate dehydrogenase E1 component subunit beta: LUW76_46445, LUW76_23545, LUW76_28995, LUW76_34690; 2-oxoisovalerate dehydrogenase E1 component: LUW76_01635.
  Links Thiamin diphosphate + 4-Methyl-2-oxopentanoate and 3-Methyl-1-hydroxybutyl-ThPP. 4-Methyl-2-oxopentanoate + Thiamin diphosphate <=> 3-Methyl-1-hydroxybutyl-ThPP + CO2 (R07601, EC 1.2.4.4). Catalysed by 2-oxoisovalerate dehydrogenase E1 component subunit alpha: LUW76_46450, pdhA, LUW76_34695; 2-oxoisovalerate dehydrogenase E1 component subunit beta: LUW76_46445, LUW76_23545, LUW76_28995, LUW76_34690; 2-oxoisovalerate dehydrogenase E1 component: LUW76_01635.
  Links 3-Methyl-1-hydroxybutyl-ThPP + Enzyme N6-(lipoyl)lysine and Thiamin diphosphate + [Dihydrolipoyllysine-residue (2-methylpropanoyl)transferase] S-(3-methylbutanoyl)dihydrolipoyllysine. 3-Methyl-1-hydroxybutyl-ThPP + Enzyme N6-(lipoyl)lysine <=> [Dihydrolipoyllysine-residue (2-methylpropanoyl)transferase] S-(3-methylbutanoyl)dihydrolipoyllysine + Thiamin diphosphate (R07602, EC 1.2.4.4). Catalysed by 2-oxoisovalerate dehydrogenase E1 component subunit alpha: LUW76_46450, pdhA, LUW76_34695; 2-oxoisovalerate dehydrogenase E1 component subunit beta: LUW76_46445, LUW76_23545, LUW76_28995, LUW76_34690; 2-oxoisovalerate dehydrogenase E1 component: LUW76_01635.
  Links Thiamin diphosphate + (S)-3-Methyl-2-oxopentanoic acid and 2-Methyl-1-hydroxybutyl-ThPP. (S)-3-Methyl-2-oxopentanoic acid + Thiamin diphosphate <=> 2-Methyl-1-hydroxybutyl-ThPP + CO2 (R07603, EC 1.2.4.4). Catalysed by 2-oxoisovalerate dehydrogenase E1 component subunit alpha: LUW76_46450, pdhA, LUW76_34695; 2-oxoisovalerate dehydrogenase E1 component subunit beta: LUW76_46445, LUW76_23545, LUW76_28995, LUW76_34690; 2-oxoisovalerate dehydrogenase E1 component: LUW76_01635.
  Links 2-Methyl-1-hydroxybutyl-ThPP + Enzyme N6-(lipoyl)lysine and Thiamin diphosphate + [Dihydrolipoyllysine-residue (2-methylpropanoyl)transferase] S-(2-methylbutanoyl)dihydrolipoyllysine. 2-Methyl-1-hydroxybutyl-ThPP + Enzyme N6-(lipoyl)lysine <=> [Dihydrolipoyllysine-residue (2-methylpropanoyl)transferase] S-(2-methylbutanoyl)dihydrolipoyllysine + Thiamin diphosphate (R07604, EC 1.2.4.4). Catalysed by 2-oxoisovalerate dehydrogenase E1 component subunit alpha: LUW76_46450, pdhA, LUW76_34695; 2-oxoisovalerate dehydrogenase E1 component subunit beta: LUW76_46445, LUW76_23545, LUW76_28995, LUW76_34690; 2-oxoisovalerate dehydrogenase E1 component: LUW76_01635.
  [Dihydrolipoyllysine-residue succinyltransferase] S-succinyldihydrolipoyllysine => Succinyl-CoA + Enzyme N6-(dihydrolipoyl)lysine. Succinyl-CoA + Enzyme N6-(dihydrolipoyl)lysine <=> CoA + [Dihydrolipoyllysine-residue succinyltransferase] S-succinyldihydrolipoyllysine (R02570, EC 2.3.1.61). Catalysed by multifunctional 2-oxoglutarate metabolism enzyme: LUW76_37955.
  (R)-Lipoate => Lipoyl-AMP. ATP + (R)-Lipoate <=> Diphosphate + Lipoyl-AMP (R07770, EC 6.3.1.20). Catalysed by lipoate---protein ligase: LUW76_12100.
  Octanoic acid => [Lipoyl-carrier protein E2]-N6-octanoyl-L-lysine. ATP + Octanoic acid + Lipoyl-carrier protein E2 <=> [Lipoyl-carrier protein E2]-N6-octanoyl-L-lysine + AMP + Diphosphate (R12429, EC 6.3.1.20). Catalysed by lipoate---protein ligase: LUW76_12100.
  (R)-Lipoate => Lipoylprotein. ATP + (R)-Lipoate + Glycine cleavage system H <=> Lipoylprotein + AMP + Diphosphate (R12433, EC 6.3.1.20). Catalysed by lipoate---protein ligase: LUW76_12100.
  Dihydrolipoate => Dihydrolipoyl-AMP. ATP + Dihydrolipoate <=> Dihydrolipoyl-AMP + Diphosphate (R12434). Catalysed by lipoate---protein ligase: LUW76_12100.
  (R)-Lipoate => Enzyme N6-(lipoyl)lysine. ATP + (R)-Lipoate + Lipoyl-carrier protein E2 <=> Enzyme N6-(lipoyl)lysine + AMP + Diphosphate (R12449, EC 6.3.1.20). Catalysed by lipoate---protein ligase: LUW76_12100.

## Modules complete in this genome
  Pyruvate oxidation, pyruvate => acetyl-CoA (M00307)
  Lipoic acid biosynthesis, plants and bacteria, octanoyl-ACP => dihydrolipoyl-E2/H (M00881)
